Organism: Spirodela polyrhiza
Source: MapMan bin assignment (MapMan store resource 545)

Genes assigned to this bin (1):
- spipo22g0024000

MapMan bin: Cytoskeleton organisation > microfilament network > actin-membrane compartment interaction > NET-type actin-membrane nexus protein families > actin-binding protein (NET4)
Identifier: 20.2.5.1.4
Parent bin: Cytoskeleton organisation > microfilament network > actin-membrane compartment interaction > NET-type actin-membrane nexus protein families
